A KEGG organism pathway
Organism: Penicillium rubens (Eukaryotes > Fungi > Ascomycetes > Eurotiomycetes)
Derived from the reference map by orthology, which does not show that the pathway is active here.

## Genes
* N7525_003450: uncharacterized protein [K02868]
* N7525_001087: uncharacterized protein [K02876]
* N7525_000807: Ribosomal protein L22e [K02891]
* N7525_008528: uncharacterized protein [K02893]
* N7525_005046: uncharacterized protein [K02907]
* N7525_006042: uncharacterized protein [K02910]
* N7525_011495: uncharacterized protein [K02911]
* N7525_003397: uncharacterized protein [K02919]
* N7525_004473: uncharacterized protein [K02920]
* N7525_006588: Ribosomal protein L37ae [K02921]
* N7525_008741: uncharacterized protein [K02922]
* N7525_003431: uncharacterized protein [K02923]
* N7525_008179: uncharacterized protein [K02930]
* N7525_005155: uncharacterized protein [K02935]
* N7525_005993: uncharacterized protein [K02936]
* N7525_010739: uncharacterized protein [K02941]
* N7525_007615: uncharacterized protein [K02950]
* N7525_008873: uncharacterized protein [K02969]
* N7525_011419: uncharacterized protein [K02973]
* N7525_005540: uncharacterized protein [K02991]
* N7525_000427: uncharacterized protein [K02994]
* N7525_010850: uncharacterized protein [K02995]
* N7525_005891: G-protein comlpex beta subunit CpcB [K14753]
* N7525_001036: uncharacterized protein [K15033; EC 3.1.1.29]
* N7525_005862: uncharacterized protein [K17413]
* N7525_010007: uncharacterized protein [K17428]

Name of this pathway: Ribosome - Penicillium rubens
KEGG pathway pcs03010
Class: Genetic Information Processing > Translation
